Carbohydrate-active enzymes of one genome, by CAZy family (locus or protein name [GenBank protein]).
Glycoside Hydrolases (GH) in 24 proteins; GlycosylTransferases (GT) in 43 proteins; Carbohydrate Esterases (CE) in 16 proteins; Carbohydrate-Binding Modules (CBM) in 5 proteins

GH1
  ACRYGW_15595 [YCU42930.1]
GH3
  ACRYGW_22125 [YCU46583.1]
GH6
  ACRYGW_23700 [YCU44227.1]
GH13
  ACRYGW_07120 [YCU45436.1]
  ACRYGW_07920 [YCU45570.1]
GH15
  ACRYGW_03005 (OtsB) [YCU46262.1]
  ACRYGW_08325 [YCU45634.1]
GH16
  ACRYGW_23515 [YCU44199.1]
  ACRYGW_08785 [YCU46355.1]
GH19
  ACRYGW_00490 [YCU44385.1]
GH57
  ACRYGW_16500 (fragment) [YCU46483.1]
GH63
  ACRYGW_23990 (GgH) [YCU44275.1]
GH76
  ACRYGW_21135 [YCU43822.1]
GH184
  ACRYGW_02155 [YCU44644.1]
GHnc
  ACRYGW_08095 (fragment) [YCU45596.1]
  ACRYGW_07340 [YCU45472.1]
  ACRYGW_04285 [YCU44991.1]
  ACRYGW_13840 (MltG) [YCU42659.1]
  ACRYGW_23805 [YCU44246.1]
  ACRYGW_20235 [YCU43675.1]
  ACRYGW_05615 [YCU46300.1]
  ACRYGW_23720 [YCU44230.1]
GT1
  ACRYGW_20395 [YCU46551.1]
  ACRYGW_20355 [YCU43693.1]
  ACRYGW_23280 [YCU44161.1]
  ACRYGW_20370 [YCU43696.1]
  ACRYGW_14935 [YCU42819.1]
GT2
  ACRYGW_04410 [YCU45010.1]
  ACRYGW_18965 (MftF) [YCU43477.1]
  ACRYGW_12215 [YCU42389.1]
  ACRYGW_12230 [YCU42392.1]
  ACRYGW_01370 (Glft1) [YCU44528.1]
  ACRYGW_10615 [YCU46001.1]
  ACRYGW_17805 [YCU46505.1]
  ACRYGW_01215 [YCU44502.1]
  ACRYGW_02640 [YCU44721.1]
GT4
  ACRYGW_04845 [YCU45078.1]
  ACRYGW_04850 [YCU45079.1]
  ACRYGW_14065 [YCU42693.1]
  ACRYGW_19485 [YCU43560.1]
  ACRYGW_06545 (GlgA) [YCU45347.1]
  ACRYGW_10490 [YCU45985.1]
  ACRYGW_22205 [YCU43990.1]
  ACRYGW_12210 [YCU46407.1]
  ACRYGW_04825 [YCU45076.1]
  ACRYGW_16505 [YCU43066.1]
GT9
  ACRYGW_12255 [YCU42395.1]
  ACRYGW_12235 [YCU42393.1]
GT20
  ACRYGW_20570 [YCU43727.1]
GT28
  ACRYGW_09620 (MurG) [YCU45838.1]
GT35
  ACRYGW_07125 (GlgP) [YCU45437.1]
  ACRYGW_08855 [YCU45717.1]
GT39
  ACRYGW_05405 [YCU45171.1]
GT51
  ACRYGW_23895 [YCU46615.1]
  ACRYGW_02325 (Pona2) [YCU44671.1]
GT53
  ACRYGW_01285 [YCU44514.1]
GT81
  ACRYGW_06520 [YCU45343.1]
GT85
  ACRYGW_01310 [YCU44517.1]
GT87
  ACRYGW_09515 [YCU45824.1]
  ACRYGW_00515 [YCU44390.1]
GT89
  ACRYGW_01230 (ZomB) [YCU46642.1]
GT119
  ACRYGW_00185 [YCU44334.1]
  ACRYGW_09615 (FtsW) [YCU45837.1]
GTnc
  ACRYGW_12205 [YCU42388.1]
  ACRYGW_14530 [YCU42753.1]
CE1
  ACRYGW_01240 [YCU44506.1]
  ACRYGW_07990 [YCU45582.1]
  ACRYGW_01235 [YCU44505.1]
  ACRYGW_01245 [YCU44507.1]
CE4
  ACRYGW_06000 [YCU45269.1]
  ACRYGW_14320 (PuuE) [YCU42725.1]
  ACRYGW_00945 [YCU46637.1]
CE5
  ACRYGW_21855 [YCU46578.1]
  ACRYGW_18635 [YCU46515.1]
  ACRYGW_16000 [YCU42993.1]
  ACRYGW_18640 [YCU43420.1]
  ACRYGW_18860 [YCU43460.1]
  ACRYGW_18625 [YCU46514.1]
CE9
  ACRYGW_02085 (NagA) [YCU44635.1]
CE14
  ACRYGW_05820 (McA) [YCU45237.1]
  ACRYGW_19915 (McA) [YCU43632.1]
CBM2
  ACRYGW_12420 [YCU42425.1]
CBM48+GH13
  ACRYGW_13060 (GlgX) [YCU42530.1]
  ACRYGW_07115 (GlgB) [YCU45435.1]
CBM50
  ACRYGW_11470 [YCU46138.1]
CBM50+CBM50+CBM50
  ACRYGW_23830 [YCU44249.1]

The entry described above is Mycobacteroides abscessus M4 Ro.